Aminoacyl-tRNA synthetases in Devriesea agamarum IMP2

Genome GCF_900070355.1 (Actinomycetota); 21 of 26 orthologous groups present.

- AlaS, Alanyl-tRNA synthetase (COG0013; EC 6.1.1.7): BN1724_RS02275 (WP_058234055.1, 895 aa)
- ArgS, Arginyl-tRNA synthetase (COG0018; EC 6.1.1.19): BN1724_RS06450 (WP_058234696.1, 579 aa)
- AspS, Aspartyl-tRNA synthetase (COG0173; EC 6.1.1.12): BN1724_RS01085 (WP_084252643.1, 622 aa)
- CysS, Cysteinyl-tRNA synthetase (COG0215; EC 6.1.1.16): BN1724_RS02215 (WP_084252680.1, 441 aa), BN1724_RS04495 (WP_058234403.1, 486 aa)
- GatA, Asp-tRNAAsn/Glu-tRNAGln amidotransferase A subunit or related amidase (COG0154; EC 6.3.5.7): BN1724_RS03425 (WP_058234244.1, 512 aa)
- GatB, Asp-tRNAAsn/Glu-tRNAGln amidotransferase B subunit (COG0064): BN1724_RS03420 (WP_058234243.1, 502 aa)
- GatC, Asp-tRNAAsn/Glu-tRNAGln amidotransferase C subunit (COG0721): BN1724_RS03430 (WP_058235728.1, 98 aa)
- GRS1, Glycyl-tRNA synthetase (COG0423; EC 6.1.1.14): BN1724_RS02855 (WP_058234156.1, 464 aa)
- HisS, Histidyl-tRNA synthetase (COG0124; EC 6.1.1.21): BN1724_RS01070 (WP_058233883.1, 456 aa)
- IleS, Isoleucyl-tRNA synthetase (COG0060; EC 6.1.1.5): BN1724_RS11655 (WP_058235499.1, 1095 aa)
- LeuS, Leucyl-tRNA synthetase (COG0495; EC 6.1.1.4): BN1724_RS04570 (WP_058234415.1, 1001 aa)
- LysU, Lysyl-tRNA synthetase (class II) (COG1190; EC 6.1.1.6): BN1724_RS04395 (WP_058234390.1, 519 aa), BN1724_RS09465 (WP_084252944.1, 1129 aa)
- MetG, Methionyl-tRNA synthetase (COG0143; EC 6.1.1.10): BN1724_RS03040 (WP_058234187.1, 606 aa)
- PheS, Phenylalanyl-tRNA synthetase alpha subunit (COG0016; EC 6.1.1.20): BN1724_RS12310 (WP_231928302.1, 383 aa)
- PheT, Phenylalanyl-tRNA synthetase beta subunit (COG0072; EC 6.1.1.20): BN1724_RS12315 (WP_058235599.1, 891 aa)
- ProS, Prolyl-tRNA synthetase (COG0442; EC 6.1.1.15): BN1724_RS11860 (WP_058235532.1, 587 aa)
- SerS, Seryl-tRNA synthetase (COG0172; EC 6.1.1.11): BN1724_RS06370 (WP_058234682.1, 420 aa)
- TrpS, Tryptophanyl-tRNA synthetase (COG0180; EC 6.1.1.2): BN1724_RS04760 (WP_058234441.1, 358 aa)
- TyrS, Tyrosyl-tRNA synthetase (COG0162; EC 6.1.1.1): BN1724_RS12385 (WP_058235607.1, 419 aa)
- ThrS, Threonyl-tRNA synthetase (COG0441; EC 6.1.1.3): BN1724_RS00980 (WP_058233871.1, 665 aa)
- ValS, Valyl-tRNA synthetase (COG0525; EC 6.1.1.9): BN1724_RS11595 (WP_058235490.1, 876 aa)
Not found in this genome: AsnS (COG0017), GlyS (COG0751), GlyQ (COG0752), LysS (COG1384), SepRS (COG2024)
